AMP biosynthesis via de novo pathway in Leptospira alexanderi serovar Manhao 3 str. L 60

Class: Purine metabolism. Proteins placed by automatic annotation (unreviewed entries).

Sub-pathway: AMP from IMP
Step 1 of 2: adenylosuccinate synthase (EC 6.3.4.4). Genes: purA (LEP1GSC062_2189, V6I6Z1)
  IMP + L-aspartate + GTP = N(6)-(1,2-dicarboxyethyl)-AMP + GDP + phosphate + 2 H(+) [RHEA:15753]
Step 2 of 2: adenylosuccinate lyase (EC 4.3.2.2). Genes: purB (LEP1GSC062_0673, V6IFU4)
  (2S)-2-[5-amino-1-(5-phospho-beta-D-ribosyl)imidazole-4-carboxamido]succinate = 5-amino-1-(5-phospho-beta-D-ribosyl)imidazole-4-carboxamide + fumarate [RHEA:23920]
  N(6)-(1,2-dicarboxyethyl)-AMP = fumarate + AMP [RHEA:16853]
